TCA cycle in Aquicella siphonis SGT-108

Genome GCF_902459485.1 (Gammaproteobacteria); 11 of 16 orthologous groups present.

- GltA, Citrate synthase (COG0372; EC 2.3.3.16): AQULUS_RS06170 (WP_148339211.1, 429 aa), AQULUS_RS06815 (WP_148339332.1, 373 aa)
- AcnA, Aconitase A (COG1048; EC 4.2.1.3): AQULUS_RS03370 (WP_232051824.1, 648 aa), AQULUS_RS06670 (WP_148339307.1, 892 aa), AQULUS_RS11760 (WP_232051930.1, 894 aa)
- Icd, Isocitrate dehydrogenase (COG0538; EC 1.1.1.42): AQULUS_RS07190 (WP_148339398.1, 425 aa)
- LeuB, Isocitrate dehydrogenase (COG0473; EC 1.1.1.42): AQULUS_RS09095 (WP_148339845.1, 487 aa)
- SucA, 2-oxoglutarate dehydrogenase complex, dehydrogenase (E1) component (COG0567; EC 1.2.4.2): AQULUS_RS06145 (WP_148339206.1, 942 aa)
- SucD, Succinyl-CoA synthetase, alpha subunit (COG0074; EC 6.2.1.5): AQULUS_RS06130 (WP_148339203.1, 294 aa)
- SucC, Succinyl-CoA synthetase, beta subunit (COG0045; EC 6.2.1.5): AQULUS_RS06135 (WP_148339204.1, 388 aa)
- SdhA, Succinate dehydrogenase, flavoprotein subunit (COG1053; EC 1.3.5.1): AQULUS_RS06155 (WP_148339208.1, 588 aa)
- SdhB/FrdB, Succinate dehydrogenase, Fe-S protein subunit (COG0479; EC 1.3.5.1): AQULUS_RS06150 (WP_148339207.1, 233 aa)
- FumC, Fumarase hydratase, class II (COG0114; EC 4.2.1.2): AQULUS_RS06895 (WP_148340299.1, 464 aa)
- Mdh, Malate dehydrogenase (COG0039; EC 1.1.1.37): AQULUS_RS10140 (WP_148340036.1, 328 aa)
Not found in this genome: AcnB (COG1049), IcdM (COG2838), TtdA (COG1951), FumA (COG1838), AllD (COG2055)
